UDP-alpha-D-glucuronate biosynthesis in Mycobacterium intracellulare ATCC 13950

Class: Nucleotide-sugar biosynthesis. Proteins placed by automatic annotation (unreviewed entries).

Sub-pathway: UDP-alpha-D-glucuronate from UDP-alpha-D-glucose
Step 1 of 1: UDP-glucose 6-dehydrogenase (EC 1.1.1.22). Genes: OCU_47050 (H8IW40)
  UDP-alpha-D-glucose + 2 NAD(+) + H2O = UDP-alpha-D-glucuronate + 2 NADH + 3 H(+) [RHEA:23596]
